Protein homeostasis > proteolysis > cysteine-type peptidase activities > C26-class gamma-glutamyl peptidase
Brassica oleracea, MapMan bin assignment (PLAZA 5.0)

Identifier: 19.4.1.5
Parent bin: Protein homeostasis > proteolysis > cysteine-type peptidase activities

Genes assigned to this bin (7):
BolC1t00820H, BolC3t15608H, BolC3t21171H, BolC3t21172H, BolC7t46258H, BolC8t51536H, BolC8t51537H
